One subsystem of EMBL GEMs Segetibacter koreensis DSM 18137, a genome-scale metabolic model of Segetibacter koreensis DSM 18137: 10 reactions and 10 genes.
The model file names no subsystems; reactions are grouped by the subsystem or pathway that their identifiers have in BiGG, VMH, KEGG or MetaCyc, so a group may be only a fragment of its pathway.

- Acetate + ATP ⇌ Acetyl phosphate + ADP in the cytosol. Acetate kinase (EC 2.7.2.15), encoded by WP_018611752.1.
- Acetyl-CoA + Phosphate ⇌ Acetyl phosphate + CoA in the cytosol. Phosphotransacetylase (EC 2.3.1.8), encoded by WP_018611754.1.
- Acetate + ATP + CoA → Acetyl-CoA + AMP + Diphosphate in the cytosol. Acetyl-CoA synthetase (EC 6.2.1.1), encoded by WP_018613892.1 or WP_018614581.1.
- FAD + L-Malate → FADH2 + Oxaloacetate in the cytosol. (S)-Malate:(acceptor) oxidoreductase (EC 1.1.5.4), encoded by WP_018616836.1.
- Reduced glutathione + D-Lactaldehyde + NAD+ ⇌ H+ + (R)-S-Lactoylglutathione + NADH in the cytosol. D-Lactaldehyde NAD+ oxidoreductase (glutathione-formylating), no gene assigned.
- D-Lactate + NAD+ ⇌ H+ + NADH + Pyruvate in the cytosol. D-lactate dehydrogenase (EC 1.1.1.28), encoded by WP_018617528.1.
- H+ + H2O + 1.5 O2 + Phosphate + Pyruvate → Acetyl phosphate + CO2 + 2 Hydrogen peroxide in the cytosol. Pyruvate Oxidase (2), encoded by WP_018614322.1.
- H+ + Pyruvate → Acetaldehyde + CO2 in the cytosol. Pyruvate decarboxylase (EC 4.1.1.1), encoded by WP_018614701.1.
- Acetaldehyde + H+ + NADH → Ethanol + NAD+ in the cytosol. Alcohol dehydrogenase  reverse rxn  acetaldehyde   ethanol (EC 1.1.1.71), encoded by WP_018617517.1 or WP_026260477.1.
- Ethanol + NAD+ ⇌ Acetaldehyde + H+ + NADH in the cytosol. Alcohol dehydrogenase (ethanol) (EC 1.1.1.71), encoded by WP_018617517.1 or WP_026260477.1.

Genes: WP_018611752.1, WP_018613892.1, WP_018614581.1, WP_018617517.1, WP_026260477.1, WP_018616836.1, WP_018617528.1, WP_018614322.1, WP_018611754.1, WP_018614701.1

Subsystem: Pyruvate metabolism